Entner-Doudoroff pathway in Buttiauxella noackiae ATCC 51607

Class: Carbohydrate metabolism. Proteins placed by automatic annotation (unreviewed entries).

Member: phosphogluconate dehydratase (EC 4.2.1.12). Genes: edd (M979_1700, A0A1B7HTA4)
  6-phospho-D-gluconate = 2-dehydro-3-deoxy-6-phospho-D-gluconate + H2O [RHEA:17277]
